Putrescine biosynthesis via agmatine pathway in Pseudomonas pohangensis

Class: Amine and polyamine biosynthesis. Proteins placed by automatic annotation (unreviewed entries).

Sub-pathway: N-carbamoylputrescine from agmatine
Step 1 of 1: agmatine deiminase (EC 3.5.3.12). Genes: aguA (SAMN05216296_3091, A0A1H2HLD0)
  agmatine + H2O = N-carbamoylputrescine + NH4(+) [RHEA:18037]
